Organism: Methanomethylovorans hollandica DSM 15978, genome GCF_000328665.1 (Euryarchaeota); 2 of 11 orthologous groups of one pathway present.

- SsnA, Cytosine deaminase (COG0402; EC 3.5.4.1): METHO_RS09170 (WP_015325256.1, 433 aa), METHO_RS10540 (WP_015325528.1, 367 aa)
  cytosine + H2O + H(+) = uracil + NH4(+)
- DeoA, Thymidine phosphorylase (COG0213; EC 2.4.2.4): METHO_RS05535 (WP_015324554.1, 506 aa)
  thymidine + phosphate = 2-deoxy-alpha-D-ribose 1-phosphate + thymine
Not found in this genome: Cdd (COG0295), Upp (COG0035), PyrR (COG2065), Udk (COG0572), NrdB (COG0208), NrdA (COG0209), Tdk (COG1435), Udp (COG2820), URH1 (COG1957)

Pathway or system: Pyrimidine salvage.
